Pathway: Nitrogen metabolism - Paenibacillus beijingensis
KEGG pathway pbj00910
Organism: Paenibacillus beijingensis (Prokaryotes > Bacteria > Bacilli > Paenibacillus)
Projected from a reference pathway through KEGG orthologs, so not all of it need apply to this organism.
Class: Metabolism > Energy metabolism

[Assimilatory nitrate reduction, nitrate => ammonia (module M00531, complete in this genome)]
Step 1: Nitrate <=> Nitrite. Nitrite + Acceptor + H2O <=> Nitrate + Reduced acceptor (R00798, EC 1.7.99.-). Catalysed by assimilatory nitrate reductase catalytic subunit: VN24_17545.
Step 2: Nitrite => Ammonia. Ammonia + 3 NAD+ + 2 H2O <=> Nitrite + 3 NADH + 3 H+ (R00787, EC 1.7.1.4). Catalysed by nitrite reductase [NAD(P)H] small subunit: VN24_17450; nitrite reductase [NAD(P)H] large subunit: VN24_17445, VN24_17540. Alternatively: Ammonia + 3 NADP+ + 2 H2O <=> Nitrite + 3 NADPH + 3 H+ (R00789, EC 1.7.1.4). Catalysed by nitrite reductase [NAD(P)H] small subunit: VN24_17450; nitrite reductase [NAD(P)H] large subunit: VN24_17445, VN24_17540.

[Further reactions]
Ammonia => L-Glutamine. ATP + L-Glutamate + Ammonia <=> ADP + Orthophosphate + L-Glutamine (R00253, EC 6.3.1.2). Catalysed by glutamine synthetase: VN24_16345, VN24_17480, VN24_24165.
L-Glutamate <=> Ammonia. L-Glutamate + NAD+ + H2O <=> 2-Oxoglutarate + Ammonia + NADH + H+ (R00243, EC 1.4.1.2). Catalysed by glutamate dehydrogenase: VN24_02285, VN24_24875.
L-Glutamate <=> Ammonia. L-Glutamate + NADP+ + H2O <=> 2-Oxoglutarate + Ammonia + NADPH + H+ (R00248, EC 1.4.1.13). Catalysed by glutamate synthase (NADPH) large chain: VN24_04350; glutamate synthase (NADPH) small chain: VN24_23975.
L-Glutamine => L-Glutamate. 2 L-Glutamate + NADP+ <=> L-Glutamine + 2-Oxoglutarate + NADPH + H+ (R00114, EC 1.4.1.13). Catalysed by glutamate synthase (NADPH) large chain: VN24_04350; glutamate synthase (NADPH) small chain: VN24_23975.
CO2 => HCO3-. HCO3- + H+ <=> CO2 + H2O (R10092, EC 4.2.1.1). Catalysed by carbonic anhydrase: VN24_24280.
2-Nitropropane => Nitrite. Ethylnitronate + Oxygen + Reduced FMN <=> Acetaldehyde + Nitrite + FMN + H2O (R00025, EC 1.13.12.16). Catalysed by nitronate monooxygenase: VN24_14325.

[Other genes on the map]
VN24_17530: major facilitator transporter [K02575]

[Modules complete in this genome]
Assimilatory nitrate reduction, nitrate => ammonia (M00531)
